Organism: Lotus japonicus
Source: MapMan bin assignment (MapMan store resource 543)

Genes assigned to this bin (1):
- lotjagi2g1v0071800

MapMan bin: Lipid metabolism > lipid-A biosynthesis > UDP-3-O-acyl N-acetylglucosamine deacetylase (LpxC)
Identifier: 5.6.2
Parent bin: Lipid metabolism > lipid-A biosynthesis
